EMBL GEMs Pseudomonas fuscovaginae LMG 2158: Amino acids and related molecules
Organism: Pseudomonas fuscovaginae LMG 2158
6 reactions and 4 genes.
The model file names no subsystems; reactions are grouped by the subsystem or pathway that their identifiers have in BiGG, VMH, KEGG or MetaCyc, so a group may be only a fragment of its pathway.

1. Dihydroxy acid dehydratase  2 3 dihydroxy 3 methylpentanoate (DHAD3)
   (R)-2,3-Dihydroxy-3-methylpentanoate => H2O + R 2 Oxo 3 methylpentanoate  (cytosol)
   Genes: BLU37_RS15270 [WP_019361653_1]

2. Isoleucine dehydrogenase (ILEDHr), EC 1.4.1.20, 1.4.1.9
   H2O + L-Isoleucine + NAD+ <=> H+ + NADH + Ammonium + R 2 Oxo 3 methylpentanoate  (cytosol)
   Genes: WP_026007336.1

3. Histidinol phosphate transaminase (HSTPTr), EC 2.6.1.9
   L-Glutamate + 3-(Imidazol-4-yl)-2-oxopropyl phosphate => 2-Oxoglutarate + H+ + L-Histidinol phosphate  (cytosol)
   Genes: WP_010449741.1

4. O succinylhomoserine lyase  methanethiol (SHSL3), EC 4.2.99.9
   O-Succinyl-L-homoserine + Methanethiol => H+ + L-Methionine + Succinate  (cytosol)

5. L methionine R oxide  H2O2 (METSR_R2)
   Hydrogen peroxide + L-Methionine => H2O + L methionine R oxide  (cytosol)
   Genes: WP_019363500.1

6. L methionine R oxide reductase  trdrd (METSR_R1)
   Reduced thioredoxin + L methionine R oxide => H2O + L-Methionine + Oxidized thioredoxin  (cytosol)
   Genes: WP_019363500.1